# Fructose and mannose metabolism - Aristolochia californica
KEGG pathway acak00051
Organism: Aristolochia californica (Eukaryotes > Plants > other Core angiosperms > Birthwort family)
Derived from the reference map by orthology, which does not show that the pathway is active here.
Only part of this genome's gene assignments is listed here.
Class: Metabolism > Carbohydrate metabolism

## GDP-Man biosynthesis, Man => GDP-Man (module M01015, complete in this genome)
1) D-Mannose => D-Mannose 6-phosphate. ATP + D-Mannose <=> ADP + D-Mannose 6-phosphate (R01326, EC 2.7.1.1). Catalysed by hexokinase: 137936130, 137953470, 137955753.
2) D-Mannose 6-phosphate <=> D-Mannose 1-phosphate (R01818, EC 5.4.2.8). Catalysed by phosphomannomutase: 137938691.
3) D-Mannose 1-phosphate => GDP-mannose. Reaction R00885.

## Further reactions
* GDP-4-dehydro-6-deoxy-D-mannose => GDP-L-fucose. GDP-L-fucose + NADP+ <=> GDP-4-dehydro-6-deoxy-D-mannose + NADPH + H+ (R05692, EC 1.1.1.271). Catalysed by GDP-L-fucose synthase: 137961891.
* D-Fructose => D-Fructose 6-phosphate. ATP + D-Fructose <=> ADP + D-Fructose 6-phosphate (R00760, EC 2.7.1.1, 2.7.1.4). Catalysed by hexokinase: 137936130, 137953470, 137955753; fructokinase: 137955922.
* D-Fructose 6-phosphate => D-Fructose 1,6-bisphosphate. ATP + D-Fructose 6-phosphate <=> ADP + D-Fructose 1,6-bisphosphate (R00756, EC 2.7.1.11). Catalysed by 6-phosphofructokinase 1: 137937479, 137941426, 137947935, 137950023.
* D-Fructose 6-phosphate <=> D-Fructose 1,6-bisphosphate. Diphosphate + D-Fructose 6-phosphate <=> Orthophosphate + D-Fructose 1,6-bisphosphate (R00764, EC 2.7.1.90). Catalysed by diphosphate-dependent phosphofructokinase: 137934501, 137938720.
* D-Fructose 1,6-bisphosphate <=> D-Glyceraldehyde 3-phosphate. D-Fructose 1,6-bisphosphate <=> Glycerone phosphate + D-Glyceraldehyde 3-phosphate (R01068, EC 4.1.2.13). Catalysed by fructose-bisphosphate aldolase, class I: 137935919, 137938735, 137941403, 137943888, 137944851, 137955475.
* D-Glyceraldehyde 3-phosphate <=> Glycerone phosphate (R01015, EC 5.3.1.1). Catalysed by triosephosphate isomerase (TIM): 137941737.
* beta-D-Fructose 2,6-bisphosphate => D-Fructose 6-phosphate. beta-D-Fructose 2,6-bisphosphate + H2O <=> D-Fructose 6-phosphate + Orthophosphate (R00763, EC 3.1.3.46). Catalysed by 6-phosphofructo-2-kinase / fructose-2,6-biphosphatase 3: 137965812.
* D-Fructose 1-phosphate <=> Glycerone phosphate + D-Glyceraldehyde (R02568, EC 4.1.2.13). Catalysed by fructose-bisphosphate aldolase, class I: 137935919, 137938735, 137941403, 137943888, 137944851, 137955475.
* beta-D-Fructose 2,6-bisphosphate => beta-D-Fructose 6-phosphate. beta-D-Fructose 2,6-bisphosphate + H2O <=> beta-D-Fructose 6-phosphate + Orthophosphate (R02731, EC 3.1.3.46). Catalysed by 6-phosphofructo-2-kinase / fructose-2,6-biphosphatase 3: 137965812.
* 1,4-beta-D-Mannan => D-Mannose. 1,4-beta-D-Mannan + (n-1) H2O <=> n D-Mannose (R01332, EC 3.2.1.78). Catalysed by mannan endo-1,4-beta-mannosidase: 137936412, 137938195, 137965771.
* ADP-mannose => D-Mannose 1-phosphate. ADP-mannose + H2O <=> AMP + D-Mannose 1-phosphate (R02677, EC 3.6.1.21). Catalysed by ADP-sugar diphosphatase: 137934357.

## Modules complete in this genome
* GDP-Man biosynthesis, Man => GDP-Man (M01015)
* GDP-Man biosynthesis, Fru-6P => GDP-Man (M01000)
